Organism: Solanum tuberosum
Source: MapMan bin assignment (Mercator4 v7, UniTato)

Genes assigned to this bin (1):
- Soltu.DM.11G009630

MapMan bin: Cell division > DNA replication > elongation > DNA-tracking platform > PCNA sliding clamp loader complex > component *(RFC4)
Identifier: 12.1.3.4.2.4
Parent bin: Cell division > DNA replication > elongation > DNA-tracking platform > PCNA sliding clamp loader complex
